Organism: Desulfohalobium retbaense DSM 5692. Proteins placed by automatic annotation (unreviewed entries).

Member: siroheme decarboxylase (EC 4.1.1.111). Genes: Dret_1956 (C8X4L7), Dret_2422 (C8X5K7)
  siroheme + 2 H(+) = 12,18-didecarboxysiroheme + 2 CO2 [RHEA:19093]

Pathway: protoheme biosynthesis (porphyrin-containing compound metabolism) in Desulfohalobium retbaense DSM 5692.
